Pathway: Folate transport and metabolism - Prosthecochloris aestuarii
KEGG pathway paa04981
Organism: Prosthecochloris aestuarii (Prokaryotes > Bacteria > Chlorobiota > Prosthecochloris)
Derived from the reference map by orthology, which does not show that the pathway is active here.
Class: Organismal Systems > Digestive system

[Genes]
- Paes_1040: 5-formyltetrahydrofolate cyclo-ligase [K01934; EC 6.3.3.2]
- Paes_0584: Glycine hydroxymethyltransferase [K00600; EC 2.1.2.1]
- Paes_1894: methionine synthase [K00548; EC 2.1.1.13]

[Compounds on the reference map, across all species]
S-Adenosyl-L-methionine; S-Adenosyl-L-homocysteine; L-Methionine; H+; Tetrahydrofolate; Choline; 5,10-Methylenetetrahydrofolate; L-Homocysteine; Phosphatidylcholine; dTMP; dUMP; Dihydrofolate; 5-Methyltetrahydrofolate; 5,10-Methenyltetrahydrofolate; Folate; Betaine; N,N-Dimethylglycine; Methotrexate; Acetylcholine; Folinic acid

[Related pathways]
- Pyrimidine metabolism; One carbon pool by folate
